A KEGG organism pathway
Organism: Pseudomonas tructae (Prokaryotes > Bacteria > other Gammaproteobacteria > Pseudomonas)
Projected from a reference pathway through KEGG orthologs, so not all of it need apply to this organism.

## Genes
- fliE (EXN22_09205): flagellar hook-basal body complex protein FliE [K02408]
- fliF (EXN22_09210): flagellar basal body M-ring protein FliF [K02409]
- fliG (EXN22_09215): flagellar motor switch protein FliG [K02410]
- fliH (EXN22_09220): flagellar assembly protein FliH [K02411]
- fliI (EXN22_09225): flagellar protein export ATPase FliI [K02412; EC 7.4.2.8]
- fliJ (EXN22_09230): flagella biosynthesis chaperone FliJ [K02413]
- EXN22_09250: flagellar hook-length control protein FliK [K02414]
- fliL (EXN22_00455): flagellar basal body-associated protein FliL [K02415]
- fliL (EXN22_09255): flagellar basal body-associated protein FliL [K02415]
- fliM (EXN22_09260): flagellar motor switch protein FliM [K02416]
- fliN (EXN22_09265): flagellar motor switch protein FliN [K02417]
- fliO (EXN22_09270): flagellar biosynthetic protein FliO [K02418]
- fliP (EXN22_09275): flagellar biosynthesis protein FliP [K02419]
- fliQ (EXN22_09280): flagellar biosynthesis protein FliQ [K02420]
- fliR (EXN22_09285): flagellar type III secretion system protein FliR [K02421]
- flhA (EXN22_09295): flagellar biosynthesis protein FlhA [K02400]
- flhB (EXN22_09290): flagellar biosynthesis protein FlhB [K02401]
- flgA (EXN22_09060): flagellar basal body P-ring formation protein FlgA [K02386]
- flgB (EXN22_09075): flagellar basal body rod protein FlgB [K02387]
- flgC (EXN22_09080): flagellar basal body rod protein FlgC [K02388]
- flgD (EXN22_09085): flagellar hook assembly protein FlgD [K02389]
- EXN22_09090: flagellar hook protein FlgE [K02390]
- EXN22_09100: flagellar basal body rod protein FlgF [K02391]
- flgG (EXN22_09105): flagellar basal-body rod protein FlgG [K02392]
- flgH (EXN22_09110): flagellar basal body L-ring protein FlgH [K02393]
- EXN22_09115: flagellar basal body P-ring protein FlgI [K02394]
- flgJ (EXN22_09120): flagellar assembly peptidoglycan hydrolase FlgJ [K02395]
- flgK (EXN22_09125): flagellar hook-associated protein FlgK [K02396]
- EXN22_09130: flagellar hook-associated protein 3 [K02397]
- EXN22_21545: OmpA family protein [K21218]
- EXN22_09165: flagellin FliC [K02406]
- EXN22_09175: flagellar hook protein FliD [K02407]
- fliS (EXN22_09180): flagellar export chaperone FliS [K02422]
- EXN22_09185: flagellar protein FliT [K02423]
- motA (EXN22_03940): flagellar motor stator protein MotA [K02556]
- EXN22_09335: flagellar motor protein [K02556]
- motB (EXN22_03945): motility protein MotB [K02557]
- motD (EXN22_09340): flagellar motor protein MotD [K02557]
- flgM (EXN22_09055): flagellar biosynthesis anti-sigma factor FlgM [K02398]
- EXN22_09050: flagellar protein FlgN [K02399]
- EXN22_00220: cystine ABC transporter substrate-binding protein [K02424]
- EXN22_02545: transporter substrate-binding domain-containing protein [K02424]
- rpoD (EXN22_25245): RNA polymerase sigma factor RpoD [K03086]
- EXN22_09190: sigma-54-dependent Fis family transcriptional regulator [K10941]
- EXN22_06440: RNA polymerase factor sigma-54 [K03092]
- EXN22_09200: sigma-54-dependent Fis family transcriptional regulator [K10943]
- EXN22_09310: RNA polymerase sigma factor FliA [K02405]

Name of this pathway: Flagellar assembly - Pseudomonas tructae
KEGG pathway ptk02040
Class: Cellular Processes > Cell motility
